sulfate reduction II (assimilatory)

Organism: Sorghum bicolor
Source: SorghumCyc 1.0.1 (computationally predicted pathway/genome database)

Identifier: SULFMETII-PWY
Synonyms: sulfur metabolism; sulfur assimilation
Pathway class: Sulfate reduction
Linked pathways: adenosine 5'-phosphosulfate -> sulfate activation for sulfonation; hydrogen sulfide -> cysteine biosynthesis I
Expected taxonomic range: Bacteria; Cyanobacteria; Viridiplantae
Evidence: computational

Reactions in order:
1. sulfate + ATP => adenosine 5'-phosphosulfate + diphosphate (EC 2.7.7.4; SULFATE-ADENYLYLTRANS-RXN)
   enzyme: bifunctional 3-phosphoadenosine 5-phosphosulfate synthetase, putative, expressed, encoded by Sb01g043710.1 (SB01G043710.1), Sb02g037100.1 (SB02G037100.1), Sb01g008450.1 (SB01G008450.1), Sb06g000880.1 (SB06G000880.1), Sb05g025240.1 (SB05G025240.1)
2. adenosine 5'-phosphosulfate + 2 glutathione => sulfite + AMP + glutathione disulfide (EC 1.8.4.9; 1.8.4.9-RXN)
   no enzyme is linked to this step in the database
3. sulfite + 3 reduced ferredoxin => hydrogen sulfide + 3 oxidized ferredoxin + 3 H2O (EC 1.8.7.1; SULFITE-REDUCTASE-(FERREDOXIN)-RXN)
   no enzyme is linked to this step in the database

Genes (6): Sb01g043710.1, Sb02g037100.1, Sb01g008450.1, Sb06g000880.1, Sb05g025240.1, Sb09g024840.1
